EMBL GEMs Chitinophaga eiseniae DSM 22224: Cysteine Metabolism
Organism: Chitinophaga eiseniae DSM 22224
13 reactions and 20 genes.
The model file names no subsystems; reactions are grouped by the subsystem or pathway that their identifiers have in BiGG, VMH, KEGG or MetaCyc, so a group may be only a fragment of its pathway.

1. Alanyl aminopeptidase (cys-gly) (AMPTASECG), EC 3.4.13.18
   Cys-Gly + H2O -> L-Cysteine + Glycine  (cytosol)
   Genes: WP_078670307.1 or WP_078670382.1 or WP_078671449.1

2. Cysteine synthase  Thiosulfate (AHSERL4), EC 2.5.1.47, 2.5.1.49, 4.2.99.8
   O-Acetyl-L-serine + Reduced thioredoxin + Thiosulfate <-> Acetate + L-Cysteine + H+ + Sulfite + Oxidized thioredoxin  (cytosol)
   Genes: WP_078671572.1

3. Cysteine Desulfhydrase (CYSDS), EC 4.4.1.8
   L-Cysteine + H2O -> Hydrogen sulfide + Ammonium + Pyruvate  (cytosol)
   Genes: WP_078669408.1 or WP_078672305.1 or WP_078673020.1

4. Cysteine synthase (CYSS), EC 2.5.1.65
   O-Acetyl-L-serine + Hydrogen sulfide -> Acetate + L-Cysteine + H+  (cytosol)
   Genes: WP_078671572.1 or WP_078671708.1 or WP_078672087.1 or WP_078672617.1 or WP_078672809.1

5. Cysteine desulfurase (CYSDSF)
   L-Cysteine -> L-Alanine + Sulfur  (cytosol)
   Genes: WP_078670307.1

6. Cysteine transaminase (CYSTA), EC 2.6.1.3
   2-Oxoglutarate + L-Cysteine <-> L-Glutamate + Mercaptopyruvate  (cytosol)
   Genes: WP_078667282.1

7. Cysteine synthase (CYSS_2), EC 2.5.1.47, 2.5.1.65
   O-Acetyl-L-serine + Hydrogen sulfide -> Acetate + L-Cysteine  (cytosol)
   Genes: WP_078671572.1

8. Sulfate adenyltransferase (SADT2), EC 2.7.7.4
   ATP + GTP + H2O + Sulfate -> Adenosine 5'-phosphosulfate + GDP + Phosphate + Diphosphate  (cytosol)
   Genes: WP_078667074.1 or (WP_078672019.1 and WP_078672020.1)

9. Adenylyl-sulfate kinase (ADSK), EC 2.7.1.25
   Adenosine 5'-phosphosulfate + ATP -> ADP + H+ + 3'-Phosphoadenylyl sulfate  (cytosol)
   Genes: WP_078668266.1 or WP_078673404.1 or (WP_078672019.1 and WP_078672020.1)

10. Phosphoadenylyl-sulfate reductase (thioredoxin) (PAPSR), EC 1.8.4.8
   3'-Phosphoadenylyl sulfate + Reduced thioredoxin -> 2 H+ + Adenosine 3',5'-bisphosphate + Sulfite + Oxidized thioredoxin  (cytosol)
   Genes: WP_078668305.1 or WP_078670587.1

11. 3',5'-bisphosphate nucleotidase (BPNT), EC 3.1.3.7
   H2O + Adenosine 3',5'-bisphosphate -> AMP + Phosphate  (cytosol)

12. Serine O-acetyltransferase (SERAT), EC 2.3.1.30
   Acetyl-CoA + L-Serine <-> O-Acetyl-L-serine + CoA  (cytosol)
   Genes: WP_078672088.1

13. O-acetyl-L-serine sulfhydrylase (SLCYSS), EC 2.5.1.47
   O-Acetyl-L-serine + Thiosulfate -> Acetate + S-Sulfo-L-cysteine  (cytosol)
   Genes: WP_078671572.1 or WP_078672087.1